L-arginine biosynthesis in Trueperella pecoris

Class: Amino-acid biosynthesis. Proteins placed by automatic annotation (unreviewed entries).

Sub-pathway: N(2)-acetyl-L-ornithine from L-glutamate
Step 1 of 4: amino-acid N-acetyltransferase (EC 2.3.1.1); glutamate N-acetyltransferase (EC 2.3.1.35). Genes: argJ (INS88_05580, A0A7M1QXV8)
  L-glutamate + acetyl-CoA = N-acetyl-L-glutamate + CoA + H(+) [RHEA:24292]
  N(2)-acetyl-L-ornithine + L-glutamate = N-acetyl-L-glutamate + L-ornithine [RHEA:15349]
Step 2 of 4: acetylglutamate kinase (EC 2.7.2.8). Genes: argB (INS88_05575, A0A7M1QUF1)
  N-acetyl-L-glutamate + ATP = N-acetyl-L-glutamyl 5-phosphate + ADP [RHEA:14629]
Step 3 of 4: N-acetyl-gamma-glutamyl-phosphate reductase (EC 1.2.1.38). Genes: argC (INS88_05585, A0A7M1QSD6)
  N-acetyl-L-glutamate 5-semialdehyde + phosphate + NADP(+) = N-acetyl-L-glutamyl 5-phosphate + NADPH + H(+) [RHEA:21588]

Sub-pathway: carbamoyl phosphate from bicarbonate
Step 1 of 1: carbamoyl-phosphate synthase (glutamine-hydrolyzing) (EC 6.3.5.5); carbamoyl-phosphate synthase (ammonia) (EC 6.3.4.16). Genes: carB (INS88_04850, A0A7M1QXH8)
  hydrogencarbonate + L-glutamine + 2 ATP + H2O = carbamoyl phosphate + L-glutamate + 2 ADP + phosphate + 2 H(+) [RHEA:18633]
  hydrogencarbonate + NH4(+) + 2 ATP = carbamoyl phosphate + 2 ADP + phosphate + 2 H(+) [RHEA:18029]

Sub-pathway: L-arginine from L-ornithine and carbamoyl phosphate
Step 2 of 3: argininosuccinate synthase (EC 6.3.4.5). Genes: argG (INS88_05560, A0A7M1QTT6)
  L-citrulline + L-aspartate + ATP = 2-(N(omega)-L-arginino)succinate + AMP + diphosphate + H(+) [RHEA:10932]
Step 3 of 3: argininosuccinate lyase (EC 4.3.2.1). Genes: argH (INS88_05540, A0A7M1QSI7)
  2-(N(omega)-L-arginino)succinate = fumarate + L-arginine [RHEA:24020]

Not placed at a step:
Other members. Genes: argR (INS88_05565, A0A7M1QSA5)
